Pathway: Histidine metabolism - Salinimicrobium sp. 3283s
KEGG pathway sazs00340
Organism: Salinimicrobium sp. 3283s (Prokaryotes > Bacteria > Bacteroidota > Salinimicrobium)
Projected from a reference pathway through KEGG orthologs, so not all of it need apply to this organism.
Only part of this genome's gene assignments is listed here.
Class: Metabolism > Amino acid metabolism

Histidine biosynthesis, PRPP => histidine (module M00026, complete in this genome)
1. 5-Phospho-alpha-D-ribose 1-diphosphate <=> 1-(5-Phospho-D-ribosyl)-ATP. 1-(5-Phospho-D-ribosyl)-ATP + Diphosphate <=> ATP + 5-Phospho-alpha-D-ribose 1-diphosphate (R01071, EC 2.4.2.17). Catalysed by ATP phosphoribosyltransferase: hisG (VS868_14685).
2. 1-(5-Phospho-D-ribosyl)-ATP => Phosphoribosyl-AMP. 1-(5-Phospho-D-ribosyl)-ATP + H2O <=> Phosphoribosyl-AMP + Diphosphate (R04035, EC 3.6.1.31). Catalysed by phosphoribosyl-AMP cyclohydrolase / phosphoribosyl-ATP pyrophosphohydrolase: hisIE (VS868_14720).
3. Phosphoribosyl-AMP => 5-(5-Phospho-D-ribosylaminoformimino)-1-(5-phosphoribosyl)-imidazole-4-carboxamide. Phosphoribosyl-AMP + H2O <=> 5-(5-Phospho-D-ribosylaminoformimino)-1-(5-phosphoribosyl)-imidazole-4-carboxamide (R04037, EC 3.5.4.19). Catalysed by phosphoribosyl-AMP cyclohydrolase / phosphoribosyl-ATP pyrophosphohydrolase: hisIE.
4. 5-(5-Phospho-D-ribosylaminoformimino)-1-(5-phosphoribosyl)-imidazole-4-carboxamide <=> N-(5'-Phospho-D-1'-ribulosylformimino)-5-amino-1-(5''-phospho-D-ribosyl)-4-imidazolecarboxamide (R04640, EC 5.3.1.16). Catalysed by phosphoribosylformimino-5-aminoimidazole carboxamide ribotide isomerase: hisA (VS868_14710).
5. N-(5'-Phospho-D-1'-ribulosylformimino)-5-amino-1-(5''-phospho-D-ribosyl)-4-imidazolecarboxamide => D-erythro-1-(Imidazol-4-yl)glycerol 3-phosphate. N-(5'-Phospho-D-1'-ribulosylformimino)-5-amino-1-(5''-phospho-D-ribosyl)-4-imidazolecarboxamide + L-Glutamine <=> D-erythro-1-(Imidazol-4-yl)glycerol 3-phosphate + 1-(5'-Phosphoribosyl)-5-amino-4-imidazolecarboxamide + L-Glutamate (R04558, EC 4.3.2.10). Catalysed by imidazole glycerol-phosphate synthase subunit HisF: hisF (VS868_14715); imidazole glycerol-phosphate synthase subunit HisH: hisH (VS868_14705).
6. D-erythro-1-(Imidazol-4-yl)glycerol 3-phosphate => 3-(Imidazol-4-yl)-2-oxopropyl phosphate. D-erythro-1-(Imidazol-4-yl)glycerol 3-phosphate <=> 3-(Imidazol-4-yl)-2-oxopropyl phosphate + H2O (R03457, EC 4.2.1.19). Catalysed by imidazoleglycerol-phosphate dehydratase / histidinol-phosphatase: hisB (VS868_14700).
7. 3-(Imidazol-4-yl)-2-oxopropyl phosphate <=> L-Histidinol phosphate. L-Histidinol phosphate + 2-Oxoglutarate <=> 3-(Imidazol-4-yl)-2-oxopropyl phosphate + L-Glutamate (R03243, EC 2.6.1.9). Catalysed by histidinol-phosphate aminotransferase: hisC (VS868_14695).
8. L-Histidinol phosphate => L-Histidinol. L-Histidinol phosphate + H2O <=> L-Histidinol + Orthophosphate (R03013, EC 3.1.3.15). Catalysed by imidazoleglycerol-phosphate dehydratase / histidinol-phosphatase: hisB.
9. L-Histidinol => L-Histidinal. L-Histidinol + NAD+ <=> L-Histidinal + NADH + H+ (R03012, EC 1.1.1.23). Catalysed by histidinol dehydrogenase: hisD (VS868_14690).
10. L-Histidinal => L-Histidine. L-Histidinal + H2O + NAD+ <=> L-Histidine + NADH + H+ (R01163, EC 1.1.1.23). Catalysed by histidinol dehydrogenase: hisD.

Ergothioneine anaerobic biosynthesis, histidine => ergothioneine (module M01063, complete in this genome)
1. L-Histidine => Hercynine. L-Histidine + 3 S-Adenosyl-L-methionine + H+ <=> Hercynine + 3 S-Adenosyl-L-homocysteine (R01169, EC 2.1.1.44). Catalysed by L-histidine Nalpha-methyltransferase: egtD (VS868_04115).
2. Hercynine => Ergothioneine. Hercynine + [Protein]-S-sulfanyl-L-cysteine <=> Ergothioneine + [Protein]-L-cysteine (R13641, EC 2.8.1.-). Catalysed by hercynine sulfurtransferase: VS868_13635.

Further reactions
* L-Histidine => Urocanate. L-Histidine <=> Urocanate + Ammonia (R01168, EC 4.3.1.3). Catalysed by histidine ammonia-lyase: hutH (VS868_01640).
* 4-Imidazolone-5-propanoate => N-Formimino-L-glutamate. 4-Imidazolone-5-propanoate + H2O <=> N-Formimino-L-glutamate (R02288, EC 3.5.2.7). Catalysed by imidazolonepropionase: hutI (VS868_01255).
* Imidazole-4-acetaldehyde => Imidazole-4-acetate. Imidazole-4-acetaldehyde + NAD+ + H2O <=> Imidazole-4-acetate + NADH + H+ (R04065, EC 1.2.1.3). Catalysed by aldehyde dehydrogenase (NAD+): VS868_00265.

Modules complete in this genome
* Histidine biosynthesis, PRPP => histidine (M00026)
* Histidine degradation, histidine => N-formiminoglutamate => glutamate (M00045)
* Ergothioneine anaerobic biosynthesis, histidine => ergothioneine (M01063)
